External stimuli response > temperature > heat response > cytosolic chaperone (Hsp101)
Avicennia marina, MapMan bin assignment (PLAZA 5.0)

Identifier: 26.4.2.3
Parent bin: External stimuli response > temperature > heat response

Genes assigned to this bin (1):
- MSTRG.4455
